# Diabetic cardiomyopathy - Dipodomys spectabilis (banner-tailed kangaroo rat)
KEGG pathway dsp05415
Organism: Dipodomys spectabilis (banner-tailed kangaroo rat) (Eukaryotes > Animals > Mammals > Rodents)
Projected from a reference pathway through KEGG orthologs, so not all of it need apply to this organism.
Class: Human Diseases > Cardiovascular disease

Interactions and regulation (reference wiring, genes placed by orthology):
- Key: -> activation, -| inhibition, => induced expression, =| repressed expression, --- binding, -+- dissociation, ..> indirect effect, -/- lost interaction, ... state change.
- UDP-N-acetyl-alpha-D-glucosamine -> Camk2g group (Camk2g, Camk2a, Camk2d, Camk2b); Tnni3; Pln
- UDP-N-acetyl-alpha-D-glucosamine -| Sp1
- Camk2g group -> Ryr2
- Sp1 -> Atp2a1/Atp2a2/Atp2a3 (indirect effect)
- Prkcb -> Nfkb1/Rela (indirect effect)
- Nfkb1/Rela => Mmp2/Mmp9; Col1a1/Col1a2/Col3a1; Tgfb1/Tgfb2/Tgfb3
- Nfkb1/Rela -> Agt; Ren; 122113368 [CMA1]/122113371 [CMA1] (indirect effect)
- [Protein]-N(epsilon)-(carboxymethyl)lysine/[Protein]-N(epsilon)-(carboxyethyl)lysine/[Protein]-pyrraline -> Nfkb1/Rela (indirect effect)
- [Protein]-N(epsilon)-(carboxymethyl)lysine/[Protein]-N(epsilon)-(carboxyethyl)lysine/[Protein]-pyrraline -> Ager
- Ager -> Mapk13/Mapk14/Mapk12; the complex of Cybb + 122127964 [CYBA] + Ncf1 + Ncf2 + Rac1/Rac2 + Ncf4; Nfkb1/Rela; Mapk10/Mapk9/Mapk8 (indirect effect)
- Ren -> Angiotensin I
- Hydrogen peroxide/Superoxide -> Nfkb1/Rela (indirect effect)
- 122113368 [CMA1]/122113371 [CMA1] -> Angiotensin II
- Agtr1 -> the complex of Cybb + 122127964 [CYBA] + Ncf1 + Ncf2 + Rac1/Rac2 + Ncf4 (indirect effect)
- Fatty acid -> Ppara
- Ppara => Cpt1b; Pdk3/Pdk2/Pdk4; Cd36
- Ins -> Insr
- Insr -> Irs1 (phosphorylation)
- Irs1 -/- Pik3cb group (Pik3cb, Pik3ca, Pik3cd, Pik3r2, Pik3r1, 122123339 [PIK3CA_B_D], 122108047 [PIK3R1_2_3])
- Pik3cb group -/- Phosphatidylinositol-3,4,5-trisphosphate
- Phosphatidylinositol-3,4,5-trisphosphate -> Akt2/Akt1/Akt3
- Akt2/Akt1/Akt3 -> Mtor (indirect effect)
- Akt2/Akt1/Akt3 -> Tbc1d4 (phosphorylation)
- Akt2/Akt1/Akt3 -/- Gsk3b
- Gsk3b -| Gys2/Gys1 (phosphorylation)
- Gys2/Gys1 -> Starch
- Pten -| Phosphatidylinositol-3,4,5-trisphosphate (dephosphorylation)
- N-Acylsphingosine -> Prkca/Prkcd; Ptpa; Ppp1cc/Ppp1ca/Ppp1cb; Ctsd; Prkcz
- Prkca/Prkcd -| Irs1 (phosphorylation)
- Pdk3/Pdk2/Pdk4 -| Pdha1 group (Pdha1, Pdha2, Pdhb, 122114478 [PDHB])
- Hydrogen peroxide -> Vdac1 group (Vdac1, Vdac2, Vdac3, Slc25a31, Slc25a4, Slc25a5, Ppif, 122101658 [VDAC3])
- Hydrogen peroxide/Superoxide -> Prkca/Prkcb/Prkcg (indirect effect)
- Prkca/Prkcb/Prkcg -| Nos3 (indirect effect)
- Nos3 -> Nitric oxide
- UDP-N-acetyl-alpha-D-glucosamine -| Nos3
- Tgfb1/Tgfb2/Tgfb3 -> Tgfbr1/Tgfbr2
- Tgfbr1/Tgfbr2 -> Smad2/Smad3
- Smad2/Smad3 => Tgfb1/Tgfb2/Tgfb3; Col1a1/Col1a2/Col3a1; Mmp2/Mmp9
- 122103272 [ACE]/122103576 [ACE] -> Angiotensin II
- Angiotensin II -> Agtr1
- Agtr1 -> Plcb3 group (Plcb3, Plcb2, Plcb1, Plcb4) (indirect effect)
- D-Glucose -> Prkcb (indirect effect)
- Prkcb -> Tgfb1/Tgfb2/Tgfb3; Col1a1/Col1a2/Col3a1; Mmp2/Mmp9 (indirect effect)
- Diacylglycerol -> Plcb3 group; Prkcb
- D-Glucose -| G6pd (indirect effect)
- G6pd -/- NADPH
- Gsr -/- Glutathione

Genes:
- G6pd (122097004): glucose-6-phosphate 1-dehydrogenase isoform X1 [K00036; EC 1.1.1.49, 1.1.1.363]
- Pdha1 (122100098): pyruvate dehydrogenase E1 component subunit alpha, somatic form, mitochondrial [K00161; EC 1.2.4.1]
- Pdha2 (122127230): pyruvate dehydrogenase E1 component subunit alpha, testis-specific form, mitochondrial isoform X1 [K00161; EC 1.2.4.1]
- Pdhb (122107957): pyruvate dehydrogenase E1 component subunit beta, mitochondrial [K00162; EC 1.2.4.1]
- 122114478: LOW QUALITY PROTEIN: pyruvate dehydrogenase E1 component subunit beta, mitochondrial-like [K00162; EC 1.2.4.1]
- Sdha (122120947): succinate dehydrogenase [ubiquinone] flavoprotein subunit, mitochondrial [K00234; EC 1.3.5.1]
- Sdhb (122099154): succinate dehydrogenase [ubiquinone] iron-sulfur subunit, mitochondrial [K00235; EC 1.3.5.1]
- Sdhc (122109696): succinate dehydrogenase cytochrome b560 subunit, mitochondrial [K00236]
- Sdhd (122110255): succinate dehydrogenase [ubiquinone] cytochrome b small subunit, mitochondrial [K00237]
- 122124981: succinate dehydrogenase [ubiquinone] cytochrome b small subunit, mitochondrial-like [K00237]
- Gsr (122126931): glutathione reductase, mitochondrial [K00383; EC 1.8.1.7]
- 122097460: cytochrome b-c1 complex subunit Rieske, mitochondrial [K00411; EC 7.1.1.8]
- 122098857: ubiquinol-cytochrome c reductase cytochrome c1 subunit [K00413]
- 122095608: ubiquinol-cytochrome c reductase core subunit 1 [K00414]
- 122116160: ubiquinol-cytochrome c reductase core subunit 2 [K00415]
- 122107694: ubiquinol-cytochrome c reductase subunit 6 [K00416]
- 122112477: ubiquinol-cytochrome c reductase subunit 6 [K00416]
- 122102346: ubiquinol-cytochrome c reductase subunit 7 [K00417]
- 122103356: ubiquinol-cytochrome c reductase subunit 7 [K00417]
- 122115447: ubiquinol-cytochrome c reductase subunit 8 [K00418]
- 122097187: ubiquinol-cytochrome c reductase subunit 9 [K00419]
- 122122787: ubiquinol-cytochrome c reductase subunit 10 [K00420]
- Gys2 (122102629): glycogen [starch] synthase, liver [K00693; EC 2.4.1.11]
- Gys1 (122125865): glycogen [starch] synthase, muscle [K00693; EC 2.4.1.11]
- Gfpt1 (122110514): glutamine--fructose-6-phosphate aminotransferase [isomerizing] 1 [K00820; EC 2.6.1.16]
- Gfpt2 (122115425): glutamine--fructose-6-phosphate aminotransferase [isomerizing] 2 [K00820; EC 2.6.1.16]
- Pdk3 (122099642): pyruvate dehydrogenase kinase, isozyme 3 isoform X1 [K00898; EC 2.7.11.2]
- Pdk2 (122103257): pyruvate dehydrogenase kinase, isozyme 2 [K00898; EC 2.7.11.2]
- Pdk4 (122111926): pyruvate dehydrogenase kinase, isozyme 4 [K00898; EC 2.7.11.2]
- Pik3cb (122095294): phosphatidylinositol 4,5-bisphosphate 3-kinase catalytic subunit beta isoform [K00922; EC 2.7.1.153]
- Pik3ca (122107232): phosphatidylinositol 4,5-bisphosphate 3-kinase catalytic subunit alpha isoform [K00922; EC 2.7.1.153]
- Pik3cd (122121501): phosphatidylinositol 4,5-bisphosphate 3-kinase catalytic subunit delta isoform isoform X1 [K00922; EC 2.7.1.153]
- 122123339: phosphatidylinositol 4,5-bisphosphate 3-kinase catalytic subunit delta isoform-like [K00922; EC 2.7.1.153]
- Pten (122115868): phosphatidylinositol 3,4,5-trisphosphate 3-phosphatase and dual-specificity protein phosphatase PTEN [K01110; EC 3.1.3.16, 3.1.3.48, 3.1.3.67]
- 122103272: angiotensin-converting enzyme [K01283; EC 3.4.15.1]
- 122103576: angiotensin-converting enzyme-like protein Ace3 [K01283; EC 3.4.15.1]
- 122113368: mast cell protease 4-like isoform X1 [K01329; EC 3.4.21.39]
- 122113371: chymase-like [K01329; EC 3.4.21.39]
- Ctsd (122102049): cathepsin D [K01379; EC 3.4.23.5]
- Ren (122109515): renin [K01380; EC 3.4.23.15]
- Mmp2 (122116321): 72 kDa type IV collagenase [K01398; EC 3.4.24.24]
- Mmp9 (122120286): matrix metalloproteinase-9 [K01403; EC 3.4.24.35]
- 122104432: ATP synthase F(0) complex subunit B1, mitochondrial-like [K02127]
- Atp5pb (122105773): ATP synthase F(0) complex subunit B1, mitochondrial [K02127]
- 122107641: ATP synthase F(0) complex subunit B1, mitochondrial [K02127]
- Atp5mc1 (122103388): ATP synthase F(0) complex subunit C1, mitochondrial isoform X1 [K02128]
- Atp5mc3 (122120084): ATP synthase F(0) complex subunit C3, mitochondrial [K02128]
- Atp5mc2 (122124362): ATP synthase F(0) complex subunit C2, mitochondrial [K02128]
- Atp5pf (122105474): ATP synthase-coupling factor 6, mitochondrial [K02131]
- 122102260: ATP synthase subunit alpha, mitochondrial [K02132]
- Atp5f1a (122104244): ATP synthase subunit alpha, mitochondrial [K02132]
- Atp5f1b (122124046): ATP synthase subunit beta, mitochondrial [K02133; EC 7.1.2.2]
- Atp5f1d (122122875): ATP synthase subunit delta, mitochondrial [K02134]
- Atp5f1e (122124616): ATP synthase subunit epsilon, mitochondrial [K02135]
- Atp5f1c (122113006): ATP synthase subunit gamma, mitochondrial isoform X1 [K02136]
- Atp5po (122114301): ATP synthase subunit O, mitochondrial [K02137]
- Atp5pd (122128375): ATP synthase subunit d, mitochondrial [K02138]
- 122102258: cytochrome c oxidase subunit 2 [K02261]
- 122101094: cytochrome c oxidase subunit 4 [K02263]
- 122120460: cytochrome c oxidase subunit 4 [K02263]
- 122098449: cytochrome c oxidase subunit 5a [K02264]
- 122121277: cytochrome c oxidase subunit 5b [K02265]
- 122096278: cytochrome c oxidase subunit 6a [K02266]
- 122099010: cytochrome c oxidase subunit 6a [K02266]
- 122097523: cytochrome c oxidase subunit 6b [K02267]
- 122110655: cytochrome c oxidase subunit 6b [K02267]
- 122102359: cytochrome c oxidase subunit 6c [K02268]
- 122112426: cytochrome c oxidase subunit 6c [K02268]
- 122112583: cytochrome c oxidase subunit 6c [K02268]
- 122114643: cytochrome c oxidase subunit 6c [K02268]
- 122097524: cytochrome c oxidase subunit 7a [K02270]
- Cox7a2l (122104575): cytochrome c oxidase subunit 7a [K02270]
- 122113939: cytochrome c oxidase subunit 7a [K02270]
- 122097646: cytochrome c oxidase subunit 7b [K02271]
- 122106921: cytochrome c oxidase subunit 7b [K02271]
- 122115340: cytochrome c oxidase subunit 7c [K02272]
- 122117176: cytochrome c oxidase subunit 7c [K02272]
- 122118596: cytochrome c oxidase subunit 7c [K02272]
- 122128078: cytochrome c oxidase subunit 7c [K02272]
- 122104940: cytochrome c oxidase subunit 8 [K02273]
- 122118854: cytochrome c oxidase subunit 8 [K02273]
- Nfkb1 (122127164): nuclear factor NF-kappa-B p105 subunit isoform X1 [K02580]
- Pik3r2 (122100872): LOW QUALITY PROTEIN: phosphatidylinositol 3-kinase regulatory subunit beta [K02649]
- 122108047: phosphoinositide-3-kinase regulatory subunit alpha/beta/delta [K02649]
- Pik3r1 (122117343): phosphatidylinositol 3-kinase regulatory subunit alpha isoform X1 [K02649]
- Prkca (122128350): protein kinase C alpha type [K02677; EC 2.7.11.13]
- Gsk3b (122096813): glycogen synthase kinase-3 beta [K03083; EC 2.7.11.26]
- 122102014: NADH-ubiquinone oxidoreductase chain 6 [K03884; EC 7.1.1.2]
- Ndufs1 (122107426): NADH-ubiquinone oxidoreductase 75 kDa subunit, mitochondrial [K03934; EC 7.1.1.2]
- Ndufs2 (122109574): NADH dehydrogenase [ubiquinone] iron-sulfur protein 2, mitochondrial [K03935; EC 7.1.1.2]
- Ndufs3 (122104850): NADH dehydrogenase [ubiquinone] iron-sulfur protein 3, mitochondrial [K03936; EC 7.1.1.2]
- Ndufs4 (122117000): NADH dehydrogenase [ubiquinone] iron-sulfur protein 4, mitochondrial [K03937]
- Ndufs5 (122107146): NADH dehydrogenase [ubiquinone] iron-sulfur protein 5 [K03938]
- Ndufs6 (122120953): NADH dehydrogenase [ubiquinone] iron-sulfur protein 6, mitochondrial [K03939]
- Ndufs7 (122122878): NADH dehydrogenase [ubiquinone] iron-sulfur protein 7, mitochondrial [K03940; EC 7.1.1.2]
- Ndufs8 (122105323): NADH dehydrogenase [ubiquinone] iron-sulfur protein 8, mitochondrial [K03941; EC 7.1.1.2]
- Ndufv1 (122105042): NADH dehydrogenase [ubiquinone] flavoprotein 1, mitochondrial [K03942; EC 7.1.1.2]
- 122106236: NADH dehydrogenase [ubiquinone] flavoprotein 2, mitochondrial-like [K03943; EC 7.1.1.2]
- Ndufv2 (122110984): NADH dehydrogenase [ubiquinone] flavoprotein 2, mitochondrial [K03943; EC 7.1.1.2]
- Ndufv3 (122114211): NADH dehydrogenase [ubiquinone] flavoprotein 3, mitochondrial [K03944]
- 122108040: NADH dehydrogenase [ubiquinone] 1 alpha subcomplex subunit 1-like [K03945]
- Ndufa1 (122128220): NADH dehydrogenase [ubiquinone] 1 alpha subcomplex subunit 1 [K03945]
- Ndufa2 (122118108): NADH dehydrogenase [ubiquinone] 1 alpha subcomplex subunit 2 [K03946]
- Ndufa3 (122110711): NADH dehydrogenase [ubiquinone] 1 alpha subcomplex subunit 3 [K03947]
- Coxfa4 (122121867): cytochrome c oxidase subunit NDUFA4 [K03948]
- Coxfa4l2 (122124167): NADH dehydrogenase [ubiquinone] 1 alpha subcomplex subunit 4-like 2 [K03948]
- Ndufa5 (122121866): NADH dehydrogenase [ubiquinone] 1 alpha subcomplex subunit 5 [K03949]
- Ndufa6 (122123541): NADH dehydrogenase [ubiquinone] 1 alpha subcomplex subunit 6 [K03950]
- Ndufa7 (122119662): NADH dehydrogenase [ubiquinone] 1 alpha subcomplex subunit 7 [K03951]
- Ndufa8 (122107085): NADH dehydrogenase [ubiquinone] 1 alpha subcomplex subunit 8 [K03952]
- Ndufa9 (122102116): LOW QUALITY PROTEIN: NADH dehydrogenase [ubiquinone] 1 alpha subcomplex subunit 9, mitochondrial [K03953]
- Ndufa10 (122115668): NADH dehydrogenase [ubiquinone] 1 alpha subcomplex subunit 10, mitochondrial [K03954]
- Ndufab1 (122116189): acyl carrier protein, mitochondrial [K03955]
- Ndufa11 (122122737): NADH dehydrogenase [ubiquinone] 1 alpha subcomplex subunit 11 [K03956]
- Ndufb1 (122118714): NADH dehydrogenase [ubiquinone] 1 beta subcomplex subunit 1 [K03957]
- Ndufb2 (122105938): NADH dehydrogenase [ubiquinone] 1 beta subcomplex subunit 2, mitochondrial [K03958]
- Ndufb3 (122096426): NADH dehydrogenase [ubiquinone] 1 beta subcomplex subunit 3 [K03959]
- 122126228: LOW QUALITY PROTEIN: NADH dehydrogenase [ubiquinone] 1 beta subcomplex subunit 3-like [K03959]
- Ndufb4 (122098774): NADH dehydrogenase [ubiquinone] 1 beta subcomplex subunit 4 [K03960]
- Ndufb5 (122099228): NADH dehydrogenase [ubiquinone] 1 beta subcomplex subunit 5, mitochondrial [K03961]
- Ndufb6 (122120998): NADH dehydrogenase [ubiquinone] 1 beta subcomplex subunit 6 [K03962]
- Ndufb7 (122119574): NADH dehydrogenase [ubiquinone] 1 beta subcomplex subunit 7 [K03963]
- Ndufb8 (122115954): NADH dehydrogenase [ubiquinone] 1 beta subcomplex subunit 8, mitochondrial [K03964]
- Ndufb9 (122102448): NADH dehydrogenase [ubiquinone] 1 beta subcomplex subunit 9 [K03965]
- Ndufb10 (122123702): NADH dehydrogenase [ubiquinone] 1 beta subcomplex subunit 10 [K03966]
- Ndufc1 (122127166): NADH dehydrogenase [ubiquinone] 1 subunit C1, mitochondrial [K03967]
- Ndufc2 (122116107): NADH dehydrogenase [ubiquinone] 1 subunit C2 [K03968]
- Agtr1 (122095227): type-1 angiotensin II receptor [K04166]
- Tgfbr2 (122096026): TGF-beta receptor type-2 [K04388; EC 2.7.11.30]
- Rac1 (122113510): ras-related C3 botulinum toxin substrate 1 isoform X1 [K04392]
- Mapk10 (122097824): mitogen-activated protein kinase 10 isoform X1 [K04440; EC 2.7.11.24]
- Mapk9 (122115378): mitogen-activated protein kinase 9 isoform X1 [K04440; EC 2.7.11.24]
- Mapk8 (122116492): mitogen-activated protein kinase 8 isoform X1 [K04440; EC 2.7.11.24]
- Mapk13 (122111502): mitogen-activated protein kinase 13 [K04441; EC 2.7.11.24]
- Mapk14 (122111503): mitogen-activated protein kinase 14 isoform X1 [K04441; EC 2.7.11.24]
- Mapk12 (122123649): mitogen-activated protein kinase 12 isoform X1 [K04441; EC 2.7.11.24]
- Akt2 (122097416): RAC-beta serine/threonine-protein kinase [K04456; EC 2.7.11.1]
- Akt1 (122101263): RAC-alpha serine/threonine-protein kinase [K04456; EC 2.7.11.1]
- Akt3 (122126696): RAC-gamma serine/threonine-protein kinase isoform X1 [K04456; EC 2.7.11.1]
- Smad2 (122104270): mothers against decapentaplegic homolog 2 [K04500]
- Camk2g (122116510): calcium/calmodulin-dependent protein kinase type II subunit gamma isoform X1 [K04515; EC 2.7.11.17]
- Camk2a (122118130): calcium/calmodulin-dependent protein kinase type II subunit alpha isoform X1 [K04515; EC 2.7.11.17]
- Camk2d (122123175): calcium/calmodulin-dependent protein kinase type II subunit delta isoform X1 [K04515; EC 2.7.11.17]
- Camk2b (122128054): calcium/calmodulin-dependent protein kinase type II subunit beta [K04515; EC 2.7.11.17]
- Ins (122102073): insulin [K04526]
- Insr (122119565): insulin receptor isoform X1 [K04527; EC 2.7.10.1]
- Tgfbr1 (122121204): TGF-beta receptor type-1 [K04674; EC 2.7.11.30]
- Sp1 (122124412): transcription factor Sp1 isoform X1 [K04684]
- Rela (122105094): transcription factor p65 isoform X1 [K04735]
- Ryr2 (122113232): ryanodine receptor 2 [K04962]
- Pln (122107938): cardiac phospholamban [K05852]
- Atp2a1 (122096216): sarcoplasmic/endoplasmic reticulum calcium ATPase 1 isoform X1 [K05853; EC 7.2.2.10]
- Atp2a2 (122098533): sarcoplasmic/endoplasmic reticulum calcium ATPase 2 [K05853; EC 7.2.2.10]
- Atp2a3 (122124839): sarcoplasmic/endoplasmic reticulum calcium ATPase 3 isoform X1 [K05853; EC 7.2.2.10]
- Plcb3 (122105124): 1-phosphatidylinositol 4,5-bisphosphate phosphodiesterase beta-3 [K05858; EC 3.1.4.11]
- Plcb2 (122114401): 1-phosphatidylinositol 4,5-bisphosphate phosphodiesterase beta-2 isoform X1 [K05858; EC 3.1.4.11]
- Plcb1 (122120299): 1-phosphatidylinositol 4,5-bisphosphate phosphodiesterase beta-1 isoform X1 [K05858; EC 3.1.4.11]
- Plcb4 (122120360): 1-phosphatidylinositol 4,5-bisphosphate phosphodiesterase beta-4 [K05858; EC 3.1.4.11]
- Vdac1 (122115367): voltage-dependent anion-selective channel protein 1 [K05862]
- Slc25a31 (122111998): ADP/ATP translocase 4 [K05863]
- Slc25a4 (122125556): ADP/ATP translocase 1 [K05863]
- Slc25a5 (122128204): ADP/ATP translocase 2 [K05863]
- Prkcd (122107987): protein kinase C delta type [K06068; EC 2.7.11.13]
- Col1a1 (122103391): collagen alpha-1(I) chain [K06236]
- Col1a2 (122111833): collagen alpha-2(I) chain isoform X1 [K06236]
- Cd36 (122111825): platelet glycoprotein 4 [K06259]
- Ppp1cc (122098491): serine/threonine-protein phosphatase PP1-gamma catalytic subunit isoform X1 [K06269; EC 3.1.3.16]
- Ppp1ca (122104673): serine/threonine-protein phosphatase PP1-alpha catalytic subunit [K06269; EC 3.1.3.16]
- Ppp1cb (122122432): serine/threonine-protein phosphatase PP1-beta catalytic subunit [K06269; EC 3.1.3.16]
- Slc2a4 (122100445): solute carrier family 2, facilitated glucose transporter member 4 [K07191]
- Mtor (122121508): serine/threonine-protein kinase mTOR [K07203; EC 2.7.11.1]
- Ppara (122096823): peroxisome proliferator-activated receptor alpha [K07294]
- Slc2a1 (122106804): solute carrier family 2, facilitated glucose transporter member 1 [K07299]
- Rac2 (122119204): ras-related C3 botulinum toxin substrate 2 [K07860]
- 122127964: cytochrome b-245, alpha polypeptide [K08009]
- Ncf2 (122103962): neutrophil cytosolic factor 2 [K08010]
- Ncf1 (122114842): neutrophil cytosol factor 1 isoform X1 [K08011]
- Ncf4 (122119302): neutrophil cytosolic factor 4 [K08012]
- Cpt2 (122104937): carnitine O-palmitoyltransferase 2, mitochondrial [K08766; EC 2.3.1.21]
- Ppif (122116536): peptidyl-prolyl cis-trans isomerase F, mitochondrial [K09565; EC 5.2.1.8]
- Agt (122113292): angiotensinogen [K09821]
- Ndufb11 (122111716): NADH dehydrogenase [ubiquinone] 1 beta subcomplex subunit 11, mitochondrial [K11351]
- Ndufa12 (122119277): NADH dehydrogenase [ubiquinone] 1 alpha subcomplex subunit 12 [K11352]
- Ndufa13 (122100836): NADH dehydrogenase [ubiquinone] 1 alpha subcomplex subunit 13 [K11353]
- Tnni3 (122110728): troponin I, cardiac muscle [K12044]
- Nos3 (122105913): nitric oxide synthase, endothelial [K13242; EC 1.14.13.39]
- Tgfb1 (122097410): transforming growth factor beta-1 proprotein [K13375]
- Tgfb2 (122109464): transforming growth factor beta-2 proprotein isoform X1 [K13376]
- Tgfb3 (122118877): transforming growth factor beta-3 proprotein isoform X1 [K13377]
- Vdac2 (122116516): voltage-dependent anion-selective channel protein 2 [K15040]
- 122101658: voltage-dependent anion-selective channel protein 3-like [K15041]
- Vdac3 (122107662): voltage-dependent anion-selective channel protein 3 [K15041]
- Irs1 (122107464): insulin receptor substrate 1 [K16172]
- Ptpa (122108949): serine/threonine-protein phosphatase 2A activator [K17605]
- Tbc1d4 (122112565): TBC1 domain family member 4 [K17902]
- Prkcz (122127324): protein kinase C zeta type [K18952; EC 2.7.11.13]
- Cpt1b (122123635): carnitine O-palmitoyltransferase 1, muscle isoform [K19523; EC 2.3.1.21]
- Prkcb (122116145): protein kinase C beta type isoform X1 [K19662; EC 2.7.11.13]
- Prkcg (122110671): protein kinase C gamma type isoform X1 [K19663; EC 2.7.11.13]
- Col3a1 (122115010): collagen alpha-1(III) chain isoform X1 [K19720]
- Ager (122111560): advanced glycosylation end product-specific receptor [K19722]
- Cybb (122128141): cytochrome b-245 heavy chain [K21421; EC 1.-.-.-]
- Mpc1l (122110914): mitochondrial pyruvate carrier 1-like protein [K22138]
- Mpc1 (122116092): mitochondrial pyruvate carrier 1 isoform X1 [K22138]
- Mpc2 (122106098): mitochondrial pyruvate carrier 2 [K22139]
- Smad3 (122114693): mothers against decapentaplegic homolog 3 [K23605]
- Parp1 (122126737): poly [ADP-ribose] polymerase 1 [K24070; EC 2.4.2.30]
